Organism: Utricularia gibba
Source: MapMan bin assignment (PLAZA 5.0)

Cyclin-dependent regulation (75):
unitig_8.g3758 unitig_37.g12805 unitig_0.g81 unitig_899.g14559 unitig_62.g23671 unitig_32.g11764 unitig_37.g12223 unitig_22.g5308 unitig_747.g21161 unitig_744.g24626 unitig_0.g1722 unitig_749.g14249 unitig_26.g10383 unitig_47.g30765 unitig_747.g21862 unitig_26.g9675 unitig_62.g23666 unitig_32.g10671 unitig_27.g25130 unitig_8.g2994 unitig_899.g15345 unitig_736.g22725 unitig_750.g28396 unitig_0.g1563 unitig_60.g25591
unitig_52.g17174 unitig_37.g12424 unitig_0.g704 unitig_748.g8341 unitig_899.g15238 unitig_746.g26745 unitig_21.g20736 unitig_0.g2814 unitig_899.g14962 unitig_748.g8479 unitig_26.g9335 unitig_748.g8605 unitig_26.g9196 unitig_37.g12948 unitig_0.g407 unitig_26.g9792 unitig_76.g29078 unitig_747.g21881 unitig_699.g19929 unitig_26.g9928 unitig_26.g8967 unitig_747.g21833 unitig_749.g13674 unitig_27.g24906 unitig_37.g12779
unitig_0.g885 unitig_60.g25580 unitig_26.g9847 unitig_21.g21032 unitig_22.g6175 unitig_46.g18497 unitig_8.g5037 unitig_0.g1049 unitig_750.g28505 unitig_744.g24224 unitig_699.g19766 unitig_899.g15232 unitig_37.g12809 unitig_52.g17217 unitig_27.g25018 unitig_736.g22389 unitig_747.g22042 unitig_748.g8648 unitig_32.g11164 unitig_748.g8546 unitig_0.g2800 unitig_0.g1337 unitig_21.g20681 unitig_32.g11805 unitig_0.g855

Regulation (15):
unitig_0.g2803, unitig_22.g5466, unitig_22.g6370, unitig_22.g6371, unitig_26.g10435, unitig_26.g9629, unitig_27.g25122, unitig_37.g12390, unitig_37.g12698, unitig_46.g18436, unitig_46.g18686, unitig_699.g19453, unitig_749.g13459, unitig_8.g3603, unitig_8.g4299

MapMan bin: Cell cycle organisation > cell cycle control
Identifier: 13.1
Parent bin: Cell cycle organisation
Child terms with annotated genes: Cell cycle organisation > cell cycle control > cyclin-dependent regulation (75); Cell cycle organisation > cell cycle control > regulation (15)
